1499973.35 (emmamglass/ProbioticsAndWomensHealth): Lipopolysaccharide biosynthesis
Organism: Escherichia marmotae
20 reactions and 26 genes.
The model file names no subsystems; reactions are grouped by the subsystem or pathway that their identifiers have in BiGG, VMH, KEGG or MetaCyc, so a group may be only a fragment of its pathway.
Identifiers like ecos:EC958_0362 are KEGG genes, often of other species, which seem to stand in for this genome's matching genes.

1. sedoheptulose 7-phosphate isomerase, EC 5.3.1.28
   Sedoheptulose7-phosphate ⇌ D-Glycero-D-manno-heptose7-phosphate  (cytosol)
   Genes: ecos:EC958_0362 or ema:C1192_11600 or adi:B5T_03502

2. D-glycero-D-manno-heptose 7-phosphate kinase, EC 2.7.1.167
   ATP + D-Glycero-D-manno-heptose7-phosphate ⇌ ADP + H+ + D-Glycero-D-manno-heptose1-7-bisphosphate  (cytosol)
   Genes: ema:C1192_20245

3. D-Glycero-Beta-D-Manno-Heptose 1,7-Bisphosphate 7-Phosphohydrolase, EC 3.1.3.82
   D-Glycero-D-manno-heptose1-7-bisphosphate + H2O ⇌ D-Glycero-D-manno-heptose1-phosphate + Phosphate  (cytosol)
   Genes: ema:C1192_11915

4. D-glycero-D-manno-hepose 1-phosphate adenyltransferase, EC 2.7.7.70
   ATP + D-Glycero-D-manno-heptose1-phosphate → PPi + ADP-D-glycero-D-manno-heptose  (cytosol)
   Genes: ema:C1192_20245

5. ADP-D-glycero-D-manno-heptose 6-epimerase, EC 5.1.3.20
   ADP-D-glycero-D-manno-heptose ⇌ ADP-L-glycero-D-manno-heptose  (cytosol)
   Genes: eco:b3619

6. D-glycero-alpha-D-manno-heptose 7-phosphate aldose-ketose-isomerase, EC 5.3.1.28
   Sedoheptulose7-phosphate ⇌ (5R)-5-[(1R)-1-hydroxy-2-(phosphonatooxy)ethyl]-alpha-D-lyxopyranose  (cytosol)
   Genes: ecos:EC958_0362 or ema:C1192_11600 or adi:B5T_03502

7. Udp-2,3-Diacylglucosamine Pyrophosphatase, EC 3.6.1.54
   H2O + UDP-2,3-bis(3-hydroxytetradecanoyl)glucosamine → Lipid X + 2 H+ + UMP  (cytosol)
   Genes: ema:C1192_09940

8. Udp-2,3-Bis(3-Hydroxytetradecanoyl)Glucosamine:2,3-Bis-(3-Hydroxytetradecanoyl)-Alpha-D-Glucosaminyl-1-Phosphate 2,3-Bis(3-Hydroxytetradecanoyl)-Glucosaminyltransferase, EC 2.4.1.182
   UDP-2,3-bis(3-hydroxytetradecanoyl)glucosamine + Lipid X ⇌ Lipid A disaccharide + UDP  (cytosol)
   Genes: bacc:BRDCF_p905 or esl:O3K_20660

9. Lipid-A 4'-Kinase, EC 2.7.1.130
   Lipid A disaccharide + ATP ⇌ ADP + H+ + Lipid IV(A)  (cytosol)
   Genes: ema:C1192_07640 or nco:AAW31_10885

10. Cmp-3-Deoxy-D-Manno-Oct-2-Ulosonate:Lipid Iva 3-Deoxy-D-Manno-Oct-2-Ulosonate Transferase, EC 2.4.99.12
   Lipid IV(A) + CMP-KDO ⇌ KDO-lipid IV(A) + CMP + H+  (cytosol)
   Genes: ema:C1192_17465 or hhl:Halha_2401 or hor:Hore_18890

11. Cmp-3-Deoxy-D-Manno-Oct-2-Ulosonate:(Kdo)-Lipid Iva 3-Deoxy-D-Manno-Oct-2-Ulosonate Transferase, EC 2.4.99.13
   CMP-KDO + KDO-lipid IV(A) ⇌ kdo2-lipid iva + CMP + H+  (cytosol)
   Genes: ema:C1192_17465 or hhl:Halha_2401 or hor:Hore_18890

12. LAUROYLACYLTRAN-RXN, EC 2.3.1.-, 2.3.1.241
   kdo2-lipid iva + Dodecanoyl-ACP ⇌ Lauroyl-KDO2-lipid IV(A) + ACP  (cytosol)
   Genes: gqu:AWC35_01185 or ema:C1192_06995

13. Endotoxin Synthesis (myristoyl transferase), EC 2.3.1.-
   kdo2-lipid a + ACP ⇌ Lauroyl-KDO2-lipid IV(A) + Myristoyl-ACP  (cytosol)
   Genes: btrh:F543_17070 or ema:C1192_06365

14. (3R)-3-Hydroxymyristoyl-[Acyl-Carrier Protein]:Udp-3-O-[(3R)-3-Hydroxymyristoyl]-Alpha-D-Glucosamine N-Acetyltransferase, EC 2.3.1.191
   UDP-2,3-bis(3-hydroxytetradecanoyl)glucosamine + ACP ⇌ UDP-3-O-(beta-hydroxymyristoyl)-D-glucosamine + HMA  (cytosol)
   Genes: ema:C1192_12030

15. LpxC deacetylase, EC 3.5.1.108
   UDP-3-O-(beta-hydroxymyristoyl)-N-acetylglucosamine + H2O ⇌ Acetate + UDP-3-O-(beta-hydroxymyristoyl)-D-glucosamine  (cytosol)
   Genes: ema:C1192_12490

16. (R)-3-Hydroxytetradecanoly-[Acyl-Carrier-Protein]:Udp-N-Acetyl-Glucosamine 3-O-(3-Hydroxytetradecanoyl)Transferase, EC 2.3.1.129
   UDP-N-acetylglucosamine + H+ + HMA ⇌ UDP-3-O-(beta-hydroxymyristoyl)-N-acetylglucosamine + ACP  (cytosol)
   Genes: ema:C1192_12020

17. D-Glycero-Alpha-D-Manno-Heptose 1,7-Bisphosphate 7-Phosphohydrolase, EC 3.1.3.83
   (5R)-5-[(1R)-1-hydroxy-2-(phosphonatooxy)ethyl]-1-O-phosphonato-alpha-D-lyxopyranose + H2O ⇌ 1-O-phosphonato-D-glycero-alpha-D-manno-heptopyranose + Phosphate  (cytosol)
   Genes: ema:C1192_11915

18. 2-Dehydro-3-deoxy-D-octonate-8-phosphate, EC 2.5.1.55, 4.1.2.16
   H2O + Phosphoenolpyruvate + D-Arabinose5-phosphate → Phosphate + 3-Deoxy-D-manno-octulosonate8-phosphate  (cytosol)
   Genes: ema:C1192_06050

19. 3-Deoxy-Manno-Octulosonate-8-Phosphatase, EC 3.1.3.45
   3-Deoxy-D-manno-octulosonate8-phosphate + H2O → KDO + Phosphate  (cytosol)
   Genes: era:ERE_05920 or eoi:ECO111_4023

20. CTP:3-deoxy-D-manno-octulosonate cytidylyltransferase, EC 2.7.7.38
   CTP + KDO → CMP-KDO + PPi + H+  (cytosol)
   Genes: esz:FEM44_05780 or ema:C1192_07625